N(7)-methylguanine-tRNA biosynthesis in Heyndrickxia oleronia

Class: tRNA modification. Proteins placed by automatic annotation (unreviewed entries).

Member: tRNA (guanine(46)-N(7))-methyltransferase (EC 2.1.1.33). Genes: trmB (BWZ43_21645, A0A8E2I429)
  guanosine(46) in tRNA + S-adenosyl-L-methionine = N(7)-methylguanosine(46) in tRNA + S-adenosyl-L-homocysteine [RHEA:42708]
